One subsystem of EMBL GEMs Microbulbifer donghaiensis CGMCC 1 7063, a genome-scale metabolic model of Microbulbifer donghaiensis CGMCC 1 7063: 71 reactions and 49 genes.
The model file names no subsystems; reactions are grouped by the subsystem or pathway that their identifiers have in BiGG, VMH, KEGG or MetaCyc, so a group may be only a fragment of its pathway.

1. Adenine deaminase, EC 3.5.4.2
   Adenine + H+ + H2O → Hypoxanthine + Ammonium  (cytosol)
   Genes: WP_073271409.1 or WP_084535448.1 or WP_084536177.1

2. Hypoxanthine dehydrogenase, EC 1.17.1.4
   H2O + Hypoxanthine + NAD+ → H+ + NADH + Xanthine  (cytosol)
   Genes: WP_073277242.1

3. Xanthine dehydrogenase, EC 1.17.1.4
   H2O + NAD+ + Xanthine → H+ + NADH + Urate  (cytosol)
   Genes: WP_073277242.1

4. Purine-nucleoside phosphorylase (Deoxyinosine), EC 2.4.2.4
   Deoxyinosine + Phosphate ⇌ 2-Deoxy-D-ribose 1-phosphate + Hypoxanthine  (cytosol)

5. Deoxyuridine phosphorylase, EC 2.4.2.4
   Deoxyuridine + Phosphate ⇌ 2-Deoxy-D-ribose 1-phosphate + Uracil  (cytosol)
   Genes: WP_073276715.1

6. Purine-nucleoside phosphorylase (Deoxyguanosine), EC 2.4.2.4
   Deoxyguanosine + Phosphate ⇌ 2-Deoxy-D-ribose 1-phosphate + Guanine  (cytosol)

7. Thymidine phosphorylase, EC 2.4.2.4
   Phosphate + Thymidine ⇌ 2-Deoxy-D-ribose 1-phosphate + Thymine  (cytosol)
   Genes: WP_073276715.1

8. Guanine deaminase, EC 3.5.4.3
   Guanine + H+ + H2O → Ammonium + Xanthine  (cytosol)
   Genes: WP_073277290.1 or WP_084536177.1

9. Dihydrouracil dehydrogenase (NAD), EC 1.3.1.1
   5,6-dihydrouracil + NAD+ ⇌ H+ + NADH + Uracil  (cytosol)

10. Adenylate kinase, EC 2.7.4.3
   AMP + ATP ⇌ 2 ADP  (cytosol)
   Genes: WP_073271491.1

11. Adentylate kinase (GTP), EC 2.7.4.4
   AMP + GTP ⇌ ADP + GDP  (cytosol)
   Genes: WP_073271491.1

12. Adenylate cyclase, EC 4.6.1.1
   ATP → CAMP + Diphosphate  (cytosol)
   Genes: WP_073277354.1 or WP_084535535.1

13. 3',5'-cyclic-nucleotide phosphodiesterase, EC 3.1.4.53
   CAMP + H2O → AMP + H+  (cytosol)
   Genes: WP_073275818.1 or WP_084536114.1

14. Adenosine kinase, EC 2.7.1.74
   Adenosine + ATP → ADP + AMP + H+  (cytosol)
   Genes: WP_073271491.1

15. ADPribose diphosphatase, EC 3.6.1.13
   ADPribose + H2O → AMP + 2 H+ + Alpha-D-Ribose 5-phosphate  (cytosol)
   Genes: WP_073276299.1 or WP_073276931.1

16. Ap4A synthetase, EC 2.7.7
   2 ATP + H+ → P1,P4-Bis(5'-adenosyl) tetraphosphate + Diphosphate  (cytosol)
   Genes: WP_073271582.1

17. Ap4A hydrolase, EC 3.6.1.41
   P1,P4-Bis(5'-adenosyl) tetraphosphate + H2O → 2 ADP + 2 H+  (cytosol)
   Genes: WP_073272187.1 or WP_073275615.1

18. ATP amine hydrolysis (spontaneous), EC 3.5.4.18
   ATP + H+ + H2O → ITP + Ammonium  (cytosol)
   Genes: none (spontaneous)

19. Adentylate kinase (ITP)
   AMP + ITP ⇌ ADP + IDP  (cytosol)
   Genes: WP_073271491.1

20. Nucleoside-triphosphatase (ITP), EC 3.6.1.5
   H2O + ITP → H+ + IDP + Phosphate  (cytosol)
   Genes: WP_073276005.1

21. Nucleoside triphosphate pyrophosphorylase (itp), EC 3.6.1.8
   H2O + ITP → H+ + IMP + Diphosphate  (cytosol)
   Genes: WP_073271494.1 or WP_073276083.1

22. Cytosine deaminase, EC 3.5.4.1
   Cytosine + H+ + H2O → Ammonium + Uracil  (cytosol)
   Genes: WP_073274865.1

23. Cytidylate kinase (CMP), EC 2.7.4.25
   ATP + CMP ⇌ ADP + CDP  (cytosol)
   Genes: WP_073271332.1

24. Nucleoside-diphosphate kinase (ATP:CDP), EC 2.7.4.6
   ATP + CDP ⇌ ADP + CTP  (cytosol)
   Genes: WP_073271491.1 or WP_073274963.1

25. Nucleoside-triphosphatase (CTP), EC 3.6.1.5
   CTP + H2O → CDP + H+ + Phosphate  (cytosol)
   Genes: WP_073276005.1

26. Ribonucleoside-diphosphate reductase (CDP), EC 1.17.4.1
   CDP + Reduced thioredoxin → DCDP + H2O + Oxidized thioredoxin  (cytosol)
   Genes: WP_073270938.1 or WP_073274189.1 or WP_073276079.1 or (WP_073272082.1 and WP_073274571.1)

27. Cytidylate kinase (dCMP), EC 2.7.4.25
   ATP + DCMP ⇌ ADP + DCDP  (cytosol)
   Genes: WP_073271332.1

28. Nucleoside-diphosphate kinase (ATP:dCDP), EC 2.7.4.6
   ATP + DCDP ⇌ ADP + DCTP  (cytosol)
   Genes: WP_073271491.1 or WP_073274963.1

29. DCTP deaminase, EC 3.5.4.13
   DCTP + H+ + H2O → DUTP + Ammonium  (cytosol)
   Genes: WP_073272317.1

30. DUTP diphosphatase, EC 3.6.1.23
   DUTP + H2O → DUMP + H+ + Diphosphate  (cytosol)
   Genes: WP_073272701.1

31. Thymidylate synthase, EC 2.1.1.45
   DUMP + 5,10-Methylenetetrahydrofolate → 7,8-Dihydrofolate + DTMP  (cytosol)
   Genes: WP_073276243.1 or WP_073276821.1

32. DTMP kinase, EC 2.7.4.9
   ATP + DTMP ⇌ ADP + DTDP  (cytosol)
   Genes: WP_073274423.1

33. Nucleoside-diphosphate kinase (ATP:dTDP), EC 2.7.4.6
   ATP + DTDP ⇌ ADP + DTTP  (cytosol)
   Genes: WP_073271491.1 or WP_073274963.1

34. Nucleoside triphosphate pyrophosphorylase (dttp), EC 3.6.1.19
   DTTP + H2O → DTMP + H+ + Diphosphate  (cytosol)
   Genes: WP_073271494.1 or WP_073272701.1

35. Nucleoside-diphosphate kinase (ATP:dUDP), EC 2.7.4.6
   ATP + DUDP ⇌ ADP + DUTP  (cytosol)
   Genes: WP_073271491.1 or WP_073274963.1

36. Nucleoside triphosphate pyrophosphorylase (dctp), EC 3.6.1.65
   DCTP + H2O → DCMP + H+ + Diphosphate  (cytosol)
   Genes: WP_073271494.1 or WP_073272701.1

37. Nucleoside triphosphate pyrophosphorylase (ctp), EC 3.6.1.8
   CTP + H2O → CMP + H+ + Diphosphate  (cytosol)
   Genes: WP_073271494.1

38. Ribonucleoside triphosphate reductase  CTP, EC 1.17.4.2
   CTP + Reduced thioredoxin → DCTP + H2O + Oxidized thioredoxin  (cytosol)
   Genes: WP_073272914.1

39. Ribonucleoside-triphosphate reductase (CTP) (flavodoxin)
   CTP + 2 Flavodoxin reduced + 2 H+ → DCTP + 2 Flavodoxin semi oxidized + H2O  (cytosol)

40. Diguanylate cyclase
   2 GTP → 2 Diphosphate + Cyclic diguanosine monophosphate  (cytosol)
   Genes: WP_073273693.1 or WP_073273709.1 or WP_073273918.1 or WP_073277446.1 or WP_084535598.1 or WP_084535602.1 or WP_084535629.1 or WP_084535915.1 or WP_084536048.1

41. GTP amine hydrolysis (spontaneous)
   GTP + H+ + H2O → Ammonium + XTP  (cytosol)
   Genes: none (spontaneous)

42. Nucleoside triphosphate pyrophosphorylase (xtp), EC 3.6.1.66
   H2O + XTP → H+ + Diphosphate + Xanthosine 5'-phosphate  (cytosol)
   Genes: WP_073276083.1

43. Guanylate cyclase, EC 4.6.1.2
   GTP → 3',5'-Cyclic GMP + Diphosphate  (cytosol)
   Genes: WP_073277354.1

44. 3',5'-cyclic-nucleotide phosphodiesterase, EC 3.1.4.35
   3',5'-Cyclic GMP + H2O → GMP + H+  (cytosol)
   Genes: WP_084536114.1

45. Guanylate kinase (GMP:ATP), EC 2.7.4.8
   ATP + GMP ⇌ ADP + GDP  (cytosol)
   Genes: WP_073273891.1

46. Linear diguanylate phosphodiesterase
   H2O + 5-Phosphoguanylyl(3->5)guanosine → 2 GMP + H+  (cytosol)

47. Malonic semialdehyde reductase, EC 1.1.1.298
   H+ + Malonate semialdehyde + NADPH → 3-Hydroxypropanoate + NADP+  (cytosol)
   Genes: WP_073271197.1 or WP_073277830.1

48. Nucleoside-diphosphate kinase (ATP:GDP), EC 2.7.4.6
   ATP + GDP ⇌ ADP + GTP  (cytosol)
   Genes: WP_073271491.1 or WP_073274963.1

49. Nucleoside-diphosphate kinase (ATP:UDP), EC 2.7.4.6
   ATP + UDP ⇌ ADP + UTP  (cytosol)
   Genes: WP_073271491.1 or WP_073274963.1

50. Nucleoside triphosphate pyrophosphorylase (utp), EC 3.6.1.8
   H2O + UTP → H+ + Diphosphate + UMP  (cytosol)
   Genes: WP_073271494.1

51. UMP kinase, EC 2.7.4.4
   ATP + UMP ⇌ ADP + UDP  (cytosol)
   Genes: WP_073271332.1 or WP_073271693.1

52. Ribonucleoside triphosphate reductase  UTP, EC 1.17.4.2
   Reduced thioredoxin + UTP → DUTP + H2O + Oxidized thioredoxin  (cytosol)
   Genes: WP_073272914.1

53. Ribonucleoside-triphosphate reductase (UTP) (flavodoxin)
   UTP + Flavodoxin (reduced) - obsolete → DUTP + H2O + Flavodoxin (oxidized) - obsolete  (cytosol)

54. Nicotinate-nucleotide adenylyltransferase, EC 2.7.7.18
   ATP + H+ + Nicotinate D-ribonucleotide ⇌ Deamino-NAD+ + Diphosphate  (cytosol)
   Genes: WP_073272782.1

55. Nucleoside-triphosphatase (GTP), EC 3.6.5.6
   GTP + H2O → GDP + H+ + Phosphate  (cytosol)
   Genes: WP_073276005.1

56. Nucleoside triphosphate pyrophosphorylase (gtp), EC 3.6.1.8
   GTP + H2O → GMP + H+ + Diphosphate  (cytosol)
   Genes: WP_073271494.1 or WP_073272378.1

57. Nucleoside triphosphate pyrophosphorylase (atp), EC 3.6.1.8
   ATP + H2O → AMP + H+ + Diphosphate  (cytosol)
   Genes: WP_073271494.1

58. Ribonucleoside-diphosphate reductase (ADP), EC 1.17.4.1
   ADP + Reduced thioredoxin → DADP + H2O + Oxidized thioredoxin  (cytosol)
   Genes: WP_073270938.1 or WP_073274189.1 or WP_073276079.1 or (WP_073272082.1 and WP_073274571.1)

59. Deoxyadenylate kinase, EC 2.7.4.3
   ATP + DAMP ⇌ ADP + DADP  (cytosol)
   Genes: WP_073271491.1 or WP_073275628.1

60. Nucleoside-diphosphate kinase (ATP:dADP), EC 2.7.4.6
   ATP + DADP ⇌ ADP + DATP  (cytosol)
   Genes: WP_073271491.1 or WP_073274963.1

61. DATP amine hydrolysis (spontaneous)
   DATP + H+ + H2O → DITP + Ammonium  (cytosol)
   Genes: none (spontaneous)

62. Nucleoside triphosphate pyrophosphorylase (ditp), EC 3.6.1.66
   DITP + H2O → DIMP + H+ + Diphosphate  (cytosol)
   Genes: WP_073271494.1 or WP_073276083.1

63. 5'-nucleotidase (dIMP)
   DIMP + H2O → Deoxyinosine + Phosphate  (cytosol)

64. Nucleoside triphosphate pyrophosphorylase (datp), EC 3.6.1.19
   DATP + H2O → DAMP + H+ + Diphosphate  (cytosol)
   Genes: WP_073271494.1

65. Ribonucleoside-diphosphate reductase (GDP), EC 1.17.4.1
   GDP + Reduced thioredoxin → DGDP + H2O + Oxidized thioredoxin  (cytosol)
   Genes: WP_073270938.1 or WP_073274189.1 or WP_073276079.1 or (WP_073272082.1 and WP_073274571.1)

66. Deoxyguanylate kinase (dGMP:ATP), EC 2.7.4.8
   ATP + DGMP ⇌ ADP + DGDP  (cytosol)
   Genes: WP_073273891.1

67. Nucleoside-diphosphate kinase (ATP:dGDP), EC 2.7.4.6
   ATP + DGDP ⇌ ADP + DGTP  (cytosol)
   Genes: WP_073271491.1 or WP_073274963.1

68. Nucleoside triphosphate pyrophosphorylase (dgtp), EC 3.6.1.19
   DGTP + H2O → DGMP + H+ + Diphosphate  (cytosol)
   Genes: WP_073271494.1 or WP_073272378.1

69. Ribonucleoside-diphosphate reductase (UDP), EC 1.17.4.1
   Reduced thioredoxin + UDP → DUDP + H2O + Oxidized thioredoxin  (cytosol)
   Genes: WP_073270938.1 or WP_073274189.1 or WP_073276079.1 or (WP_073272082.1 and WP_073274571.1)

70. Ribonucleoside triphosphate reductase  ATP, EC 1.17.4.2
   ATP + Reduced thioredoxin → DATP + H2O + Oxidized thioredoxin  (cytosol)
   Genes: WP_073272914.1

71. Ribonucleoside triphosphate reductase  GTP, EC 1.17.4.2
   GTP + Reduced thioredoxin → DGTP + H2O + Oxidized thioredoxin  (cytosol)
   Genes: WP_073272914.1

Subsystem: Nucleotide Salvage Pathway